# Predicted complex ABHD14B-TGOLN2-UGDH
Organism: Homo sapiens
Complex Portal accession: CPX-15590

Components:
1. TGOLN2 (Trans-Golgi network integral membrane protein 2, UniProt O43493)
2. UGDH (UDP-glucose 6-dehydrogenase, UniProt O60701)
3. ABHD14B (Putative protein-lysine deacylase ABHD14B, UniProt Q96IU4)

hu.MAP: huMAP3_12542.1
Evidence: machine learning method evidence used in automatic assertion (ECO:0008004)